GMP biosynthesis in Roseimicrobium gellanilyticum

Class: Purine metabolism. Proteins placed by automatic annotation (unreviewed entries).

Other members. Genes: DES53_1126 (A0A366H8S2)
